Pathway: Glycerophospholipid metabolism - Trichinella spiralis
KEGG pathway tsp00564
Organism: Trichinella spiralis (Eukaryotes > Animals > other Ecdysozoa > Nematodes)
The steps and any description are KEGG's general ones. This genome's genes are matched to them by orthology.
Class: Metabolism > Lipid metabolism

Phosphatidylcholine (PC) biosynthesis, choline => PC (module M00090, complete in this genome):
(1) Choline => Choline phosphate. ATP + Choline <=> ADP + Choline phosphate (R01021, EC 2.7.1.32). Catalysed by choline/ethanolamine kinase: Tsp_02336, Tsp_02339.
(2) Choline phosphate => CDP-choline. CTP + Choline phosphate <=> Diphosphate + CDP-choline (R01890, EC 2.7.7.15). Catalysed by choline-phosphate cytidylyltransferase: Tsp_04026.
(3) CDP-choline => Phosphatidylcholine. CDP-choline + 1,2-Diacyl-sn-glycerol <=> CMP + Phosphatidylcholine (R01321, EC 2.7.8.2). Catalysed by choline/ethanolamine phosphotransferase: Tsp_04639.

Phosphatidylethanolamine (PE) biosynthesis, ethanolamine => PE (module M00092, partly present):
(1) Ethanolamine => Ethanolamine phosphate. ATP + Ethanolamine <=> ADP + Ethanolamine phosphate (R01468, EC 2.7.1.82). Catalysed by choline/ethanolamine kinase: Tsp_02336, Tsp_02339.
(2) Ethanolamine phosphate => CDP-ethanolamine. Reaction R02038. No gene is listed for this step.
(3) CDP-ethanolamine => Phosphatidylethanolamine. CDP-ethanolamine + 1,2-Diacyl-sn-glycerol <=> CMP + Phosphatidylethanolamine (R02057, EC 2.7.8.1). Catalysed by choline/ethanolamine phosphotransferase: Tsp_04639.

Further reactions:
* Phosphatidate => CDP-diacylglycerol. CTP + Phosphatidate <=> Diphosphate + CDP-diacylglycerol (R01799, EC 2.7.7.41). Catalysed by phosphatidate cytidylyltransferase: Tsp_07706, Tsp_12600.
* Acetylcholine => Choline. Acetylcholine + H2O <=> Choline + Acetate (R01026, EC 3.1.1.7). Catalysed by acetylcholinesterase: Tsp_03785.
* Phosphatidylcholine => Phosphatidate. Phosphatidylcholine + H2O <=> Phosphatidate + Choline (R01310, EC 3.1.4.4). Catalysed by phospholipase D1/2: Tsp_10708; phospholipase D3/4: Tsp_09561, Tsp_03137.
* Phosphatidate => 1,2-Diacyl-sn-glycerol. Phosphatidate + H2O <=> 1,2-Diacyl-sn-glycerol + Orthophosphate (R02239, EC 3.1.3.4). Catalysed by phospholipid phosphatase: Tsp_06576.
* 1,2-Diacyl-sn-glycerol => Phosphatidate. ATP + 1,2-Diacyl-sn-glycerol <=> ADP + Phosphatidate (R02240, EC 2.7.1.107). Catalysed by diacylglycerol kinase (ATP): Tsp_12989, Tsp_06948, Tsp_05257, Tsp_02164, Tsp_09894.
* Phosphatidylcholine => 1-Acyl-sn-glycero-3-phosphocholine. Phosphatidylcholine + H2O <=> 1-Acyl-sn-glycero-3-phosphocholine + Fatty acid (R01315, EC 3.1.1.4). Catalysed by secretory phospholipase A2: Tsp_09737, Tsp_04416, Tsp_13099; calcium-independent phospholipase A2: Tsp_02795.
* 1-Acyl-sn-glycero-3-phosphocholine => Phosphatidylcholine. Acyl-CoA + 1-Acyl-sn-glycero-3-phosphocholine <=> CoA + Phosphatidylcholine (R01318, EC 2.3.1.23). Catalysed by lysophosphatidylcholine acyltransferase / lyso-PAF acetyltransferase: Tsp_09580.
* 1-Acyl-sn-glycero-3-phosphocholine => sn-Glycero-3-phosphocholine. 1-Acyl-sn-glycero-3-phosphocholine + H2O <=> sn-Glycero-3-phosphocholine + Fatty acid (R02746, EC 3.1.1.5). Catalysed by lysophospholipase III: Tsp_08042; lysophospholipid hydrolase: Tsp_02642.
* sn-Glycero-3-phosphocholine => sn-Glycerol 3-phosphate + Choline. sn-Glycero-3-phosphocholine + H2O <=> Choline + sn-Glycerol 3-phosphate (R01030, EC 3.1.4.2). Catalysed by glycerophosphocholine phosphodiesterase GPCPD1: Tsp_08442.
* sn-Glycerol 3-phosphate <=> Glycerone phosphate. sn-Glycerol 3-phosphate + NAD+ <=> Glycerone phosphate + NADH + H+ (R00842, EC 1.1.1.8). Catalysed by glycerol-3-phosphate dehydrogenase (NAD+): Tsp_09858.
* 1-Acyl-sn-glycerol 3-phosphate => Phosphatidate. Phosphatidate + CoA <=> 1-Acyl-sn-glycerol 3-phosphate + Acyl-CoA (R02241, EC 2.3.1.51). Catalysed by lysophosphatidiate acyltransferase: Tsp_02943.
* sn-Glycerol 3-phosphate <=> Glycerone phosphate. sn-Glycerol 3-phosphate + FAD <=> Glycerone phosphate + FADH2 (R00848, EC 1.1.5.3). Catalysed by glycerol-3-phosphate dehydrogenase: Tsp_11218.
* sn-Glycerol 3-phosphate => 1-Acyl-sn-glycerol 3-phosphate. sn-Glycerol 3-phosphate + Acyl-CoA <=> 1-Acyl-sn-glycerol 3-phosphate + CoA (R00851, EC 2.3.1.15). Catalysed by glycerol-3-phosphate O-acyltransferase 3/4: Tsp_00306.
* Phosphatidylcholine => Phosphatidylserine. Phosphatidylcholine + L-Serine <=> Phosphatidylserine + Choline (R07377). Catalysed by phosphatidylserine synthase 1: Tsp_03570.
* 2-Acyl-sn-glycero-3-phosphocholine => sn-Glycero-3-phosphocholine. 2-Acyl-sn-glycero-3-phosphocholine + H2O <=> sn-Glycero-3-phosphocholine + Fatty acid (R02747, EC 3.1.1.5). Catalysed by lysophospholipid hydrolase: Tsp_02642.
* Phosphatidylethanolamine => Phosphatidate. Phosphatidylethanolamine + H2O <=> Ethanolamine + Phosphatidate (R02051, EC 3.1.4.4). Catalysed by phospholipase D1/2: Tsp_10708; phospholipase D3/4: Tsp_09561, Tsp_03137.
* Phosphatidylethanolamine => 1-Acyl-sn-glycero-3-phosphoethanolamine. Phosphatidylethanolamine + H2O <=> 1-Acyl-sn-glycero-3-phosphoethanolamine + Fatty acid (R02053, EC 3.1.1.4). Catalysed by secretory phospholipase A2: Tsp_09737, Tsp_04416, Tsp_13099; calcium-independent phospholipase A2: Tsp_02795.
* 1-Acyl-sn-glycero-3-phosphoethanolamine => sn-Glycero-3-phosphoethanolamine. 1-Acyl-sn-glycero-3-phosphoethanolamine + H2O <=> Fatty acid + sn-Glycero-3-phosphoethanolamine (R03416, EC 3.1.1.5). Catalysed by lysophospholipid hydrolase: Tsp_02642.
* sn-Glycero-3-phosphoethanolamine => Ethanolamine + sn-Glycerol 3-phosphate. sn-Glycero-3-phosphoethanolamine + H2O <=> Ethanolamine + sn-Glycerol 3-phosphate (R01470, EC 3.1.4.2). Catalysed by glycerophosphocholine phosphodiesterase GPCPD1: Tsp_08442.
* 2-Acyl-sn-glycero-3-phosphoethanolamine => sn-Glycero-3-phosphoethanolamine. 2-Acyl-sn-glycero-3-phosphoethanolamine + H2O <=> Fatty acid + sn-Glycero-3-phosphoethanolamine (R03417, EC 3.1.1.5). Catalysed by lysophospholipid hydrolase: Tsp_02642.
* CDP-diacylglycerol => Phosphatidylglycerophosphate. CDP-diacylglycerol + sn-Glycerol 3-phosphate <=> CMP + Phosphatidylglycerophosphate (R01801, EC 2.7.8.5). Catalysed by CDP-diacylglycerol---glycerol-3-phosphate 3-phosphatidyltransferase: Tsp_12586, Tsp_09146.
* Monolysocardiolipin => Cardiolipin. Acyl-CoA + Monolysocardiolipin <=> CoA + Cardiolipin (R09037, EC 2.3.1.-). Catalysed by monolysocardiolipin acyltransferase: Tsp_06712.
* 1-Acyl-sn-glycero-3-phosphoglycerol => Phosphatidylglycerol. Acyl-CoA + 1-Acyl-sn-glycero-3-phosphoglycerol <=> CoA + Phosphatidylglycerol (R09036, EC 2.3.1.-). Catalysed by lysophosphatidylcholine acyltransferase / lyso-PAF acetyltransferase: Tsp_09580; lysophosphatidylglycerol acyltransferase 1: Tsp_12830.

Modules complete in this genome:
* Phosphatidylcholine (PC) biosynthesis, choline => PC (M00090)
